Protein glycosylation in Streptomyces lydicus

Class: Protein modification. Proteins placed by automatic annotation (unreviewed entries).

Other members. Genes: SL103_03510 (A0A1D7VFA1)
